EMBL GEMs Spirochaeta lutea JC230: Methionine Metabolism
Organism: Spirochaeta lutea JC230
19 reactions and 16 genes.
The model file names no subsystems; reactions are grouped by the subsystem or pathway that their identifiers have in BiGG, VMH, KEGG or MetaCyc, so a group may be only a fragment of its pathway.

1. Adenosylhomocysteinase (AHCi), EC 3.3.1.1
   S-Adenosyl-L-homocysteine + H2O <=> Adenosine + L-Homocysteine  (cytosol)

2. Methionine synthase (METS), EC 2.1.1.13
   5-Methyltetrahydrofolate + L-Homocysteine => H+ + L-Methionine + 5,6,7,8-Tetrahydrofolate  (cytosol)
   Genes: WP_037545514.1 or WP_037546748.1 or WP_052078763.1

3. Methionine adenosyltransferase (METAT), EC 2.5.1.6
   ATP + H2O + L-Methionine => S-Adenosyl-L-methionine + Phosphate + Diphosphate  (cytosol)
   Genes: WP_037548014.1

4. Methionine g lyase (METGL), EC 4.4.1.11
   H2O + L-Methionine => 2-Oxobutanoate + Ammonium + Methanethiol  (cytosol)
   Genes: WP_037548600.1

5. Methionine oxidation (spontaneous) (METOX1s)
   Hydrogen peroxide + L-Methionine => H2O + L-Methionine Sulfoxide  (cytosol)
   Genes: none (spontaneous)

6. L-methionine-S-oxide reductase (METSOXR1), EC 1.8.4.14
   L-Methionine Sulfoxide + Reduced thioredoxin => H2O + L-Methionine + Oxidized thioredoxin  (cytosol)
   Genes: WP_037545778.1 or WP_081942011.1 or WP_081942063.1 or (WP_037545778.1 and WP_037547642.1) or (WP_037545778.1 and WP_037548374.1)

7. Methionine oxidation 2 (spontaneous) (METOX2s)
   Hydrogen peroxide + L-Methionine => H2O + L-methionine-R-sulfoxide  (cytosol)
   Genes: none (spontaneous)

8. L-methionine-R-sulfoxide reductase (METSOXR2), EC 1.8.4.14
   L-methionine-R-sulfoxide + Reduced thioredoxin => H2O + L-Methionine + Oxidized thioredoxin  (cytosol)
   Genes: WP_081942011.1 or (WP_037547642.1 and WP_081942011.1) or (WP_037548374.1 and WP_081942011.1)

9. METS (METS_1), EC 2.1.1.13
   5-Methyltetrahydrofolate + L-Homocysteine => L-Methionine + 5,6,7,8-Tetrahydrofolate  (cytosol)
   Genes: WP_037546748.1

10. S-adenosylhomocysteine nucleosidase (AHCYSNS), EC 3.2.2.9
   S-Adenosyl-L-homocysteine + H2O => Adenine + S-Ribosyl-L-homocysteine  (cytosol)
   Genes: WP_037548220.1

11. S-ribosylhomocysteine cleavage enzyme (RHCCE), EC 4.4.1.21
   S-Ribosyl-L-homocysteine => 4,5-dihydroxy-2,3-pentanedione + L-Homocysteine  (cytosol)
   Genes: WP_037548218.1

12. 4,5-dihydroxy-2,3-pentanedione cyclization (spontaneous) (DHPTDCs2)
   4,5-dihydroxy-2,3-pentanedione => (2R,4S)-2-methyl-2,4-dihydroxydihydrofuran-3-one  (cytosol)
   Genes: none (spontaneous)

13. (2R,4S)-2-methyl-2,3,3,4-tetrahydroxytetrahydrofuran synthesis (spontaneous) (MTHTHFSs)
   H2O + (2R,4S)-2-methyl-2,4-dihydroxydihydrofuran-3-one => (2R,4S)-2-methyl-2,3,3,4-tetrahydroxytetrahydrofuran  (cytosol)
   Genes: none (spontaneous)

14. Homoserine O trans acetylase (HSERTA), EC 2.3.1.31
   Acetyl-CoA + L-Homoserine <=> CoA + O Acetyl L homoserine  (cytosol)
   Genes: WP_037546207.1 or WP_052078361.1 or (WP_037545461.1 and WP_052078361.1)

15. O acetylhomoserine  thiol  lyase (AHSERL2), EC 2.5.1.49
   Hydrogen sulfide + O Acetyl L homoserine => Acetate + H+ + L-Homocysteine  (cytosol)
   Genes: WP_037546207.1

16. Homoserine O-succinyltransferase (HSST), EC 2.3.1.46
   L-Homoserine + Succinyl-CoA => CoA + O-Succinyl-L-homoserine  (cytosol)

17. O-succinylhomoserine lyase (L-cysteine) (SHSL1), EC 2.5.1.48
   L-Cysteine + O-Succinyl-L-homoserine => L-Cystathionine + H+ + Succinate  (cytosol)
   Genes: WP_037546207.1

18. Cystathionine b-lyase (CYSTL), EC 4.4.1.8
   L-Cystathionine + H2O => L-Homocysteine + Ammonium + Pyruvate  (cytosol)
   Genes: WP_052078755.1

19. O-succinylhomoserine lyase (H2S) (SHSL2r), EC 2.5.1.48
   Hydrogen sulfide + O-Succinyl-L-homoserine => H+ + L-Homocysteine + Succinate  (cytosol)
   Genes: WP_037546207.1

Genes: WP_037548220.1, WP_037546207.1, WP_052078755.1, WP_052078361.1, WP_037545461.1, WP_037548014.1, WP_037548600.1, WP_037545514.1, WP_037546748.1, WP_052078763.1, WP_037545778.1, WP_081942011.1, WP_081942063.1, WP_037547642.1, WP_037548374.1, WP_037548218.1